A KEGG organism pathway
Organism: Carassius auratus (goldfish) (Eukaryotes > Animals > Fishes > Cypriniformes)
Projected from a reference pathway through KEGG orthologs, so not all of it need apply to this organism.

Reaction sequence 1
(1) UDP-N-acetyl-alpha-D-glucosamine => N-Acetyl-D-mannosamine. UDP-N-acetyl-alpha-D-glucosamine + H2O <=> N-Acetyl-D-mannosamine + UDP (R00414, EC 3.2.1.183). Catalysed by bifunctional UDP-N-acetylglucosamine 2-epimerase / N-acetylmannosamine kinase: 113044323, 113105655.
(2) N-Acetyl-D-mannosamine => N-Acetyl-D-mannosamine 6-phosphate. ATP + N-Acetyl-D-mannosamine <=> ADP + N-Acetyl-D-mannosamine 6-phosphate (R02705, EC 2.7.1.60). Catalysed by bifunctional UDP-N-acetylglucosamine 2-epimerase / N-acetylmannosamine kinase: 113044323, 113105655.
(3) N-Acetyl-D-mannosamine 6-phosphate <=> N-Acetylneuraminate 9-phosphate. N-Acetylneuraminate 9-phosphate + Orthophosphate <=> N-Acetyl-D-mannosamine 6-phosphate + Phosphoenolpyruvate + H2O (R04435, EC 2.5.1.56, 2.5.1.57). Catalysed by sialic acid synthase: 113044320, 113066551, 113066555, 113066556, 113066635, 113085422, 113105679.
(4) N-Acetylneuraminate 9-phosphate => N-Acetylneuraminate. N-Acetylneuraminate 9-phosphate + H2O <=> N-Acetylneuraminate + Orthophosphate (R01805, EC 3.1.3.29). Catalysed by N-acylneuraminate-9-phosphatase: 113069995, 113092406, 113112443.
(5) N-Acetylneuraminate <=> CMP-N-acetylneuraminate. CTP + N-Acetylneuraminate <=> Diphosphate + CMP-N-acetylneuraminate (R01117, EC 2.7.7.43). Catalysed by N-acylneuraminate/3-deoxy-D-glycero-D-galacto-nononate cytidylyltransferase: 113060713, 113063685, 113066549, 113066552, 113066554, 113066638, 113085421.
(6) CMP-N-acetylneuraminate => CMP-N-glycoloylneuraminate. CMP-N-acetylneuraminate + 2 Ferrocytochrome b5 + Oxygen + 2 H+ <=> CMP-N-glycoloylneuraminate + 2 Ferricytochrome b5 + H2O (R01115, EC 1.14.18.2). Catalysed by CMP-N-acetylneuraminate monooxygenase: 113048495, cmah (113059734).

Reaction sequence 2
(1) GDP-mannose => GDP-4-dehydro-6-deoxy-D-mannose. GDP-mannose <=> GDP-4-dehydro-6-deoxy-D-mannose + H2O (R00888, EC 4.2.1.47). Catalysed by GDPmannose 4,6-dehydratase: 113063182, 113096267, 113120935.
(2) GDP-4-dehydro-6-deoxy-D-mannose => GDP-L-fucose. GDP-L-fucose + NADP+ <=> GDP-4-dehydro-6-deoxy-D-mannose + NADPH + H+ (R05692, EC 1.1.1.271). Catalysed by GDP-L-fucose synthase: 113068586, 113068587, 113068588, 113120588, 113120589.

Further reactions
- UDP-glucose => UDP-glucuronate. UDP-glucose + H2O + 2 NAD+ <=> UDP-glucuronate + 2 NADH + 2 H+ (R00286, EC 1.1.1.22). Catalysed by UDPglucose 6-dehydrogenase: ugdh (113044269), 113096134, 113107665.
- dTDP-glucose => dTDP-4-oxo-6-deoxy-D-glucose. dTDP-glucose <=> dTDP-4-oxo-6-deoxy-D-glucose + H2O (R06513, EC 4.2.1.46). Catalysed by dTDP-glucose 4,6-dehydratase: tgds (113102520).
- D-Mannose 6-phosphate => 3-Deoxy-D-glycero-D-galacto-non-2-ulopyranosonate 9-phosphate. Phosphoenolpyruvate + D-Mannose 6-phosphate + H2O <=> 3-Deoxy-D-glycero-D-galacto-non-2-ulopyranosonate 9-phosphate + Orthophosphate (R11439, EC 2.5.1.132). Catalysed by sialic acid synthase: 113044320, 113066551, 113066555, 113066556, 113066635, 113085422, 113105679.
- 3-Deoxy-D-glycero-D-galacto-non-2-ulopyranosonate => CMP-3-deoxy-D-glycero-D-galacto-non-2-ulopyranosonate. CTP + 3-Deoxy-D-glycero-D-galacto-non-2-ulopyranosonate <=> Diphosphate + CMP-3-deoxy-D-glycero-D-galacto-non-2-ulopyranosonate (R11441, EC 2.7.7.92). Catalysed by N-acylneuraminate/3-deoxy-D-glycero-D-galacto-nononate cytidylyltransferase: 113060713, 113063685, 113066549, 113066552, 113066554, 113066638, 113085421.
- D-Mannose 1-phosphate <=> GDP-mannose. GTP + D-Mannose 1-phosphate <=> Diphosphate + GDP-mannose (R00885, EC 2.7.7.13). Catalysed by mannose-1-phosphate guanylyltransferase: gmppb (113039648), 113050779, 113053579, gmppab (113093746), 113108759.
- Ferrocytochrome b5 + N-Acetylneuraminate => Ferricytochrome b5 + N-Glycoloyl-neuraminate. N-Acetylneuraminate + 2 Ferrocytochrome b5 + Oxygen + 2 H+ <=> N-Glycoloyl-neuraminate + 2 Ferricytochrome b5 + H2O (R01803, EC 1.14.18.2). Catalysed by CMP-N-acetylneuraminate monooxygenase: 113048495, cmah.
- N-Glycoloyl-neuraminate <=> CMP-N-glycoloylneuraminate. CTP + N-Glycoloyl-neuraminate <=> Diphosphate + CMP-N-glycoloylneuraminate (R04215, EC 2.7.7.43). Catalysed by N-acylneuraminate/3-deoxy-D-glycero-D-galacto-nononate cytidylyltransferase: 113060713, 113063685, 113066549, 113066552, 113066554, 113066638, 113085421.
- Ferricytochrome b5 => Ferrocytochrome b5. NADH + 2 Ferricytochrome b5 <=> NAD+ + 2 Ferrocytochrome b5 + H+ (R00100, EC 1.6.2.2). Catalysed by cytochrome-b5 reductase: cyb5r2 (113043112), 113047810, 113055191, 113079083, 113111180, cyb5r4 (113116505).
- N-Acetylneuraminate => N-Acetyl-D-mannosamine. N-Acetylneuraminate <=> N-Acetyl-D-mannosamine + Pyruvate (R01811, EC 4.1.3.3). Catalysed by N-acetylneuraminate lyase: 113069900, 113107207, 113107991.
- D-Glucose 1-phosphate <=> UDP-glucose. UTP + D-Glucose 1-phosphate <=> Diphosphate + UDP-glucose (R00289, EC 2.7.7.9). Catalysed by UTP--glucose-1-phosphate uridylyltransferase: 113044008, 113044115, 113046996, 113079380, 113095740, ugp2b (113117483).
- N-Acetyl-alpha-D-glucosamine 1-phosphate => UDP-N-acetyl-alpha-D-glucosamine. UTP + N-Acetyl-alpha-D-glucosamine 1-phosphate <=> Diphosphate + UDP-N-acetyl-alpha-D-glucosamine (R00416, EC 2.7.7.23). Catalysed by UDP-N-acetylglucosamine/UDP-N-acetylgalactosamine diphosphorylase: 113049266, 113050493, uap1l1 (113075069), 113101026.

Name of this pathway: O-Antigen nucleotide sugar biosynthesis - Carassius auratus (goldfish)
KEGG pathway caua00541
Class: Metabolism > Glycan biosynthesis and metabolism

Modules complete in this genome
- CMP-Neu5Ac/Neu5Gc biosynthesis, animals, UDP-GlcNAc => CMP-Neu5Ac => CMP-Neu5Gc (M00955)
- GDP-L-Fuc biosynthesis, GDP-Man => GDP-L-Fuc (M01016)
